Organism: Halobaculum magnesiiphilum NBRC 109044, genome GCF_019823105.1 (Euryarchaeota); 19 of 24 orthologous groups of one pathway present.

- CysG, Uroporphyrinogen-III C-methyltransferase (COG0007; EC 2.1.1.107): K6T50_RS10140 (WP_222606489.1, 300 aa)
- CobF, Precorrin-2 methylase (COG2243; EC 2.1.1.130): K6T50_RS18730 (WP_222609346.1, 247 aa)
- CobJ, Precorrin-3B methylase (COG1010; EC 2.1.1.131): K6T50_RS18745 (WP_222609349.1, 296 aa), K6T50_RS18750 (WP_222609350.1, 340 aa)
- CobM, Precorrin-4 methylase (COG2875; EC 2.1.1.133;EC 2.1.1.271): K6T50_RS18735 (WP_222609347.1, 318 aa)
- CobL, Precorrin-6B methylase 1 (COG2241; EC 2.1.1.132): K6T50_RS18795 (WP_222609357.1, 255 aa)
- CobL, Precorrin-6B methylase 2 (COG2242; EC 2.1.1.132): K6T50_RS18725 (WP_222609580.1, 192 aa)
- CobH, Precorrin-8X methylmutase CbiC/CobH (COG2082; EC 5.4.99.61): K6T50_RS18790 (WP_222609356.1, 265 aa)
- CobB, Cobyrinic acid a,c-diamide synthase (COG1797; EC 6.3.5.9;EC6.3.5.11): K6T50_RS10925 (WP_222606628.1, 432 aa)
- CobN, Cobalamin biosynthesis protein CobN, Mg-chelatase (COG1429; EC 6.6.1.2): K6T50_RS18785 (WP_222609355.1, 1319 aa)
- BtuR, ATP:corrinoid adenosyltransferase (COG2109; EC 2.5.1.17): K6T50_RS10890 (WP_222606623.1, 244 aa)
- PduO, Cob(II)alamin adenosyltransferase (COG2096; EC 2.5.1.17): K6T50_RS12905 (WP_222606988.1, 178 aa)
- CobQ, Cobyric acid synthase (COG1492; EC 6.3.5.10): K6T50_RS10885 (WP_222606622.1, 540 aa)
- CbiB, Cobalamin biosynthesis protein CobD/CbiB (COG1270; EC 6.3.1.10): K6T50_RS10915 (WP_222606626.1, 306 aa)
- CobY, GTP:adenosylcobinamide-phosphate guanylyltransferase (COG2266; EC 2.7.7.62): K6T50_RS10905 (WP_222608897.1, 232 aa)
- CobS, Cobalamin synthase CobS (adenosylcobinamide-GDP ribazoletransferase) (COG0368; EC 2.7.8.26): K6T50_RS10910 (WP_225935306.1, 264 aa)
- SirB, Sirohydrochlorin ferrochelatase (COG2138; EC 4.99.1.3): K6T50_RS05935 (WP_222608476.1, 292 aa), K6T50_RS18765 (WP_222609352.1, 409 aa)
- CbiG, Cobalt-precorrin 5A hydrolase (COG2073; EC 3.7.1.12): K6T50_RS18740 (WP_222609348.1, 337 aa)
- CobT, NaMN:DMB phosphoribosyltransferase (COG2038; EC 2.4.2.21): K6T50_RS10930 (WP_222606629.1, 357 aa)
- CbiZ, Adenosylcobinamide hydrolase (COG1865; EC 3.5.1.90): K6T50_RS10895 (WP_222606624.1, 256 aa)
Not found in this genome: CobK (COG2099), CobT2 (COG4547), CobU (COG2087), CbiK (COG4822), CbiD (COG1903)

Pathway or system: Cobalamine/B12 biosynthesis.
